Organism: Vibrio proteolyticus NBRC 13287. Proteins placed by automatic annotation (unreviewed entries).

Sub-pathway: S-adenosyl-L-methionine from L-methionine
Step 1 of 1: methionine adenosyltransferase (EC 2.5.1.6). Genes: metK (VPR01S_04_00020, U3BIA9)
  L-methionine + ATP + H2O = S-adenosyl-L-methionine + phosphate + diphosphate [RHEA:21080]

Pathway: S-adenosyl-L-methionine biosynthesis (amino-acid biosynthesis) in Vibrio proteolyticus NBRC 13287.
